# Teichoic acid biosynthesis - Dickeya aquatica
KEGG pathway daq00552
Organism: Dickeya aquatica (Prokaryotes > Bacteria > Enterobacteria > Dickeya)
Projected from a reference pathway through KEGG orthologs, so not all of it need apply to this organism.
Class: Metabolism > Glycan biosynthesis and metabolism

Teichoic acids (TAs) are a class of cell surface glycopolymers found in the cell wall of Gram-positive bacteria. They are anionic polymers consisting of glycerol phosphate (GroP) or ribitol phosphate (RboP) repeat units linked by phosphodiester bonds. There are two types of teichoic acids: wall teichoic acid (WTA), which is attached to peptidoglycan by a disaccharide linkage unit, and lipoteichoic acid (LTA), which is attached to the plasma membrane by the Glc-DAG anchor. The repat units of both WTA and LTA may further be modified by glycosyl residues and/or D-alanine esters, generating structural variations.

[Reactions]
  di-trans,poly-cis-Undecaprenyl diphosphate => di-trans,poly-cis-Undecaprenyl phosphate. di-trans,poly-cis-Undecaprenyl diphosphate + H2O <=> di-trans,poly-cis-Undecaprenyl phosphate + Orthophosphate (R05627, EC 3.6.1.27). Catalysed by undecaprenyl-diphosphatase: bacA (DAQ1742_03576).
  D-Alanine + (DAG)1 (Glc)2 (GlcNAc)1 (Gro)2 (*)1 (P)2 => (Ala)1 (DAG)1 (Glc)2 (GlcNAc)1 (Gro)2 (*)1 (P)2. ATP + D-Alanine + G13185 <=> AMP + Diphosphate + G13186 (R12812, EC 6.1.1.13). Catalysed by D-alanine--poly(phosphoribitol) ligase subunit 1: dltA (DAQ1742_03281), vfmO (DAQ1742_04320), vfmP (DAQ1742_04321); membrane protein involved in D-alanine export: dltB (DAQ1742_03282); D-alanine transfer protein: dltD (DAQ1742_03284); D-alanine--poly(phosphoribitol) ligase subunit 2: dltC (DAQ1742_03280).
  D-Alanine + (DAG)1 (Gal)2 (Glc)1 (Gro)2 (*)1 (P)2 => (Ala)1 (DAG)1 (Gal)2 (Glc)1 (Gro)2 (*)1 (P)2. ATP + D-Alanine + G13192 <=> AMP + Diphosphate + G13193 (R12904, EC 6.1.1.13). Catalysed by D-alanine--poly(phosphoribitol) ligase subunit 1: dltA, vfmO, vfmP; membrane protein involved in D-alanine export: dltB; D-alanine transfer protein: dltD; D-alanine--poly(phosphoribitol) ligase subunit 2: dltC.
  UDP-N-acetyl-D-glucosamine + di-trans,poly-cis-Undecaprenyl phosphate => N-Acetyl-alpha-D-glucosaminyl-diphospho-ditrans,octacis-undecaprenol. UDP-N-acetyl-D-glucosamine + di-trans,poly-cis-Undecaprenyl phosphate <=> N-Acetyl-alpha-D-glucosaminyl-diphospho-ditrans,octacis-undecaprenol + UMP (R12859, EC 2.7.8.33). Catalysed by UDP-GlcNAc:undecaprenyl-phosphate/decaprenyl-phosphate GlcNAc-1-phosphate transferase: rfe (DAQ1742_04245).
  D-Alanine + alpha-Glycosylated WTA => (Ala)1 (Glc)1 (GlcNAc)1 (Gro)2 (ManNAc)1 (*)1 (P)2 (PP-Und)1. ATP + D-Alanine + alpha-Glycosylated WTA <=> AMP + Diphosphate + G13180 (R12863, EC 6.1.1.13). Catalysed by D-alanine--poly(phosphoribitol) ligase subunit 1: dltA, vfmO, vfmP; membrane protein involved in D-alanine export: dltB; D-alanine transfer protein: dltD; D-alanine--poly(phosphoribitol) ligase subunit 2: dltC.
  D-Alanine + beta-Glycosylated WTA => (Ala)1 (Glc)1 (GlcNAc)1 (Gro)1 (ManNAc)1 (Rib-ol)2 (*)1 (P)3 (PP-Und)1. ATP + D-Alanine + beta-Glycosylated WTA <=> AMP + Diphosphate + G13171 (R12867, EC 6.1.1.13). Catalysed by D-alanine--poly(phosphoribitol) ligase subunit 1: dltA, vfmO, vfmP; membrane protein involved in D-alanine export: dltB; D-alanine transfer protein: dltD; D-alanine--poly(phosphoribitol) ligase subunit 2: dltC.
  D-Alanine + alpha-O-GlcNAcylated WTA => (Ala)1 (GlcNAc)2 (Gro)2 (ManNAc)1 (Rib-ol)1 (*)1 (P)3 (PP-Und)1. ATP + D-Alanine + alpha-O-GlcNAcylated WTA <=> AMP + Diphosphate + G13175 (R12871, EC 6.1.1.13). Catalysed by D-alanine--poly(phosphoribitol) ligase subunit 1: dltA, vfmO, vfmP; membrane protein involved in D-alanine export: dltB; D-alanine transfer protein: dltD; D-alanine--poly(phosphoribitol) ligase subunit 2: dltC.
  D-Alanine + beta-O-GlcNAcylated WTA => (Ala)1 (GlcNAc)2 (Gro)2 (ManNAc)1 (Rib-ol)1 (*)1 (P)3 (PP-Und)1. ATP + D-Alanine + beta-O-GlcNAcylated WTA <=> AMP + Diphosphate + G13177 (R12873, EC 6.1.1.13). Catalysed by D-alanine--poly(phosphoribitol) ligase subunit 1: dltA, vfmO, vfmP; membrane protein involved in D-alanine export: dltB; D-alanine transfer protein: dltD; D-alanine--poly(phosphoribitol) ligase subunit 2: dltC.
  D-Alanine + (GlcNAc)2 (Gro)2 (ManNAc)1 (Rib-ol)1 (*)1 (P)3 (PP-Und)1 => (Ala)1 (GlcNAc)2 (Gro)2 (ManNAc)1 (Rib-ol)1 (*)1 (P)3 (PP-Und)1. ATP + D-Alanine + G13178 <=> AMP + Diphosphate + G13179 (R12875, EC 6.1.1.13). Catalysed by D-alanine--poly(phosphoribitol) ligase subunit 1: dltA, vfmO, vfmP; membrane protein involved in D-alanine export: dltB; D-alanine transfer protein: dltD; D-alanine--poly(phosphoribitol) ligase subunit 2: dltC.
  UDP-N-acetyl-alpha-D-glucosamine => UDP-2-acetamido-4-dehydro-2,6-dideoxyglucose. UDP-N-acetyl-alpha-D-glucosamine <=> UDP-2-acetamido-4-dehydro-2,6-dideoxyglucose + H2O (R10266, EC 4.2.1.135). Catalysed by UDP-N-acetylglucosamine 4,6-dehydratase: DAQ1742_00764.

[Compounds on the reference map, across all species]
UDP-N-acetyl-alpha-D-glucosamine; Choline; D-Alanine; CDP-choline; Phosphatidylglycerol; CDP-glycerol; Choline phosphate; 1,2-Diacyl-sn-glycerol; CDP-ribitol; di-trans,poly-cis-Undecaprenyl diphosphate; UDP-2-acetamido-4-dehydro-2,6-dideoxyglucose; di-trans,poly-cis-Undecaprenyl phosphate; N-Acetyl-beta-D-mannosaminyl-(1->4)-N-acetyl-alpha-D-glucosaminyl-diphospho-ditrans,octacis-undecaprenol; UDP-D-glucose; UDP-D-galactose; UDP-N-acetyl-D-glucosamine; UDP-N-acetyl-D-galactosamine; UDP-N-acetyl-D-mannosamine; beta-GlcNAc-P-undecaprenol; N-Acetyl-alpha-D-glucosaminyl-diphospho-ditrans,octacis-undecaprenol; 4-O-[(2R)-1-Glycerophospho]-N-acetyl-beta-D-mannosaminyl-(1->4)-N-acetyl-alpha-D-glucosaminyl-diphospho-ditrans,octacis-undecaprenol; PolyGroP-WTA; alpha-Glycosylated WTA; Und-PP-GlcNAc-ManNAc-GroP-RboP; PolyRboP-WTA; beta-Glycosylated WTA; (Ala)1 (Glc)1 (GlcNAc)1 (Gro)1 (ManNAc)1 (Rib-ol)2 (*)1 (P)3 (PP-Und)1; (GlcNAc)1 (Gro)2 (ManNAc)1 (P)2 (PP-Und)1; (GlcNAc)1 (Gro)2 (ManNAc)1 (Rib-ol)1 (*)1 (P)3 (PP-Und)1; alpha-O-GlcNAcylated WTA; (Ala)1 (GlcNAc)2 (Gro)2 (ManNAc)1 (Rib-ol)1 (*)1 (P)3 (PP-Und)1; beta-O-GlcNAcylated WTA; (Ala)1 (GlcNAc)2 (Gro)2 (ManNAc)1 (Rib-ol)1 (*)1 (P)3 (PP-Und)1; (GlcNAc)2 (Gro)2 (ManNAc)1 (Rib-ol)1 (*)1 (P)3 (PP-Und)1; (Ala)1 (GlcNAc)2 (Gro)2 (ManNAc)1 (Rib-ol)1 (*)1 (P)3 (PP-Und)1; (Ala)1 (Glc)1 (GlcNAc)1 (Gro)2 (ManNAc)1 (*)1 (P)2 (PP-Und)1; beta-Glc-DAG; Glc2-DAG; GroP-Glc2DAG; Polyglycerolphosphate lipoteichoic acid; (DAG)1 (Glc)2 (GlcNAc)1 (Gro)2 (*)1 (P)2; (Ala)1 (DAG)1 (Glc)2 (GlcNAc)1 (Gro)2 (*)1 (P)2; alpha-Glc-DAG; GalGlc-DAG; GroP-Gal-Glc-DAG; Polyglycerolphosphate lipoteichoic acid; Und-P-Gal; (DAG)1 (Gal)2 (Glc)1 (Gro)2 (*)1 (P)2; (Ala)1 (DAG)1 (Gal)2 (Glc)1 (Gro)2 (*)1 (P)2; UDP-AATGal; (FucNAc4N)1 (PP-Und)1; (FucNAc4N)1 (Glc)1 (PP-Und)1; (FucNAc4N)1 (Glc)1 (Rib-ol)1 (P)1 (PP-Und)1; (FucNAc4N)1 (GalNAc)1 (Glc)1 (Rib-ol)1 (P)1 (PP-Und)1; (FucNAc4N)1 (GalNAc)2 (Glc)1 (Rib-ol)1 (P)1 (PP-Und)1; (Cho)1 (FucNAc4N)1 (GalNAc)2 (Glc)1 (Rib-ol)1 (P)2 (PP-Und)1; (Cho)2 (FucNAc4N)1 (GalNAc)2 (Glc)1 (Rib-ol)1 (P)3 (PP-Und)1; (Cho)4 (FucNAc4N)2 (GalNAc)4 (Glc)2 (Rib-ol)2 (*)1 (P)6 (PP-Und)1; (Cho)4 (DAG)1 (FucNAc4N)2 (GalNAc)4 (Glc)3 (Rib-ol)2 (*)1 (P)6

[Related pathways]
  Glycerolipid metabolism; Terpenoid backbone biosynthesis
